MapMan bin: Protein biosynthesis > ribosome biogenesis > large ribosomal subunit (LSU) > LSU proteome > component RPL18a
Species: Asparagus officinalis
Database: MapMan bin assignment (PLAZA 5.0)
Identifier: 17.1.2.1.19
Parent bin: Protein biosynthesis > ribosome biogenesis > large ribosomal subunit (LSU) > LSU proteome

Genes assigned to this bin (3):
- evm.TU.AsparagusV1_01.772.V1.1
- evm.TU.AsparagusV1_04.209.V1.1
- evm.TU.AsparagusV1_07.1999.V1.1
